Organism: Danio rerio

Inferred computationally, by protein orthology, from the curated human pathway; names of forms and residue numbers follow that pathway's proteins.

Steps (the source gives no order):

Step 1. Association of procollagen type III
Inputs: 3 Alpha-1(III) propeptides
Outputs: C-linked procollagen type III trimer
Compartment: endoplasmic reticulum lumen
Where:
  Alpha-1(III) propeptides = any of Homologues of 3x4Hyp-3Hyp-GalHyl-COL3A1(24-1466), Homologues of 3x4Hyp-3Hyp-5Hyl-COL3A1(24-1466), Homologues of 3x4Hyp-3Hyp-GlcGalHyl-COL3A1(24-1466), Homologues of 3x4Hyp-3Hyp-COL3A1(24-1466), Homologues of 3x4Hyp-GalHyl-COL3A1(24-1466), Homologues of 3x4Hyp-5Hyl-COL3A1(24-1466), Homologues of 3x4Hyp-GlcGalHyl-COL3A1(24-1466), Homologues of 3x4Hyp-COL3A1(24-1466), Homologues of GalHyl-COL3A1(24-1466), Homologues of 5Hyl-COL3A1(24-1466), Homologues of COL3A1(24-1466), Homologues of GlcGalHyl-COL3A1(24-1466)
  Homologues of 3x4Hyp-3Hyp-GalHyl-COL3A1(24-1466) = any of col1a1b(24-1466) {3 x (2S,4R)-4-hydroxyproline, (2S,3S)-3-hydroxyproline, O5-galactosyl-L-hydroxylysine}, col1a1a(24-1466) {3 x (2S,4R)-4-hydroxyproline, (2S,3S)-3-hydroxyproline, O5-galactosyl-L-hydroxylysine}
  Homologues of 3x4Hyp-3Hyp-5Hyl-COL3A1(24-1466) = any of col1a1b(24-1466) {3 x (2S,4R)-4-hydroxyproline, (2S,3S)-3-hydroxyproline, (2S,5R)-5-hydroxylysine}, col1a1a(24-1466) {3 x (2S,4R)-4-hydroxyproline, (2S,3S)-3-hydroxyproline, (2S,5R)-5-hydroxylysine}
  Homologues of 3x4Hyp-3Hyp-GlcGalHyl-COL3A1(24-1466) = any of col1a1b(24-1466) {3 x (2S,4R)-4-hydroxyproline, (2S,3S)-3-hydroxyproline, O5-glucosylgalactosyl-L-hydroxylysine}, col1a1a(24-1466) {3 x (2S,4R)-4-hydroxyproline, (2S,3S)-3-hydroxyproline, O5-glucosylgalactosyl-L-hydroxylysine}
  Homologues of 3x4Hyp-3Hyp-COL3A1(24-1466) = any of col1a1b(24-1466) {3 x (2S,4R)-4-hydroxyproline, (2S,3S)-3-hydroxyproline}, col1a1a(24-1466) {3 x (2S,4R)-4-hydroxyproline, (2S,3S)-3-hydroxyproline}
  Homologues of 3x4Hyp-GalHyl-COL3A1(24-1466) = any of col1a1b(24-1466) {3 x (2S,4R)-4-hydroxyproline, O5-galactosyl-L-hydroxylysine}, col1a1a(24-1466) {3 x (2S,4R)-4-hydroxyproline, O5-galactosyl-L-hydroxylysine}
  Homologues of 3x4Hyp-5Hyl-COL3A1(24-1466) = any of col1a1b(24-1466) {3 x (2S,4R)-4-hydroxyproline, (2S,5R)-5-hydroxylysine}, col1a1a(24-1466) {3 x (2S,4R)-4-hydroxyproline, (2S,5R)-5-hydroxylysine}
  Homologues of 3x4Hyp-GlcGalHyl-COL3A1(24-1466) = any of col1a1b(24-1466) {3 x (2S,4R)-4-hydroxyproline, O5-glucosylgalactosyl-L-hydroxylysine}, col1a1a(24-1466) {3 x (2S,4R)-4-hydroxyproline, O5-glucosylgalactosyl-L-hydroxylysine}
  Homologues of 3x4Hyp-COL3A1(24-1466) = any of col1a1b(24-1466) {3 x (2S,4R)-4-hydroxyproline}, col1a1a(24-1466) {3 x (2S,4R)-4-hydroxyproline}
  Homologues of GalHyl-COL3A1(24-1466) = any of col1a1b(24-1466) {O5-galactosyl-L-hydroxylysine}, col1a1a(24-1466) {O5-galactosyl-L-hydroxylysine}
  Homologues of 5Hyl-COL3A1(24-1466) = any of col1a1b(24-1466) {(2S,5R)-5-hydroxylysine}, col1a1a(24-1466) {(2S,5R)-5-hydroxylysine}
  Homologues of COL3A1(24-1466) = any of col1a1b(24-1466), col1a1a(24-1466)
  Homologues of GlcGalHyl-COL3A1(24-1466) = any of col1a1b(24-1466) {O5-glucosylgalactosyl-L-hydroxylysine}, col1a1a(24-1466) {O5-glucosylgalactosyl-L-hydroxylysine}
  C-linked procollagen type III trimer = complex of 3 Alpha-1(III) propeptides
PMID: 22001560, 710449, 1867713, 171650, 710450
Leads on, in another pathway, to: Procollagen triple helix formation

Step 2. Association of procollagen type VIII
Inputs: 2 col8a1b {3 x (2S,4R)-4-hydroxyproline, (2S,3S)-3-hydroxyproline, O5-galactosyl-L-hydroxylysine} + 3x4Hyp-3Hyp-GalHyl-COL8A2
Outputs: C-linked procollagen type VIII trimer
Compartment: endoplasmic reticulum lumen
Where:
  3x4Hyp-3Hyp-GalHyl-COL8A2: with 3 x (2S,4R)-4-hydroxyproline, (2S,3S)-3-hydroxyproline, O5-galactosyl-L-hydroxylysine
  C-linked procollagen type VIII trimer = complex of 2 col8a1b {3 x (2S,4R)-4-hydroxyproline, (2S,3S)-3-hydroxyproline, O5-galactosyl-L-hydroxylysine}, 3x4Hyp-3Hyp-GalHyl-COL8A2
PMID: 22001560, 710449, 1867713, 171650, 710450
Leads on, in another pathway, to: Procollagen triple helix formation

Step 3. Association of procollagen type XVII
Inputs: 3 3x4Hyp-3Hyp-GalHyl-COL17A1(1-1497) (col9a2)
Outputs: C-linked procollagen type XVII trimer
Compartment: endoplasmic reticulum lumen
Where:
  3x4Hyp-3Hyp-GalHyl-COL17A1(1-1497) (col9a2): with 3 x (2S,4R)-4-hydroxyproline, (2S,3S)-3-hydroxyproline, O5-galactosyl-L-hydroxylysine
  C-linked procollagen type XVII trimer = complex of 3 3x4Hyp-3Hyp-GalHyl-COL17A1(1-1497) (col9a2)
PMID: 22001560, 710449, 1867713, 171650, 710450
Leads on, in another pathway, to: Procollagen triple helix formation

Step 4. Association of procollagen type II
Inputs: 3 col2a1a(26-1487) {3 x (2S,4R)-4-hydroxyproline, (2S,3S)-3-hydroxyproline, O5-galactosyl-L-hydroxylysine}
Outputs: C-linked procollagen type II trimer
Compartment: endoplasmic reticulum lumen
Where:
  C-linked procollagen type II trimer = complex of 3 col2a1a(26-1487) {3 x (2S,4R)-4-hydroxyproline, (2S,3S)-3-hydroxyproline, O5-galactosyl-L-hydroxylysine}
PMID: 22001560, 710449, 1867713, 171650, 710450
Leads on, in another pathway, to: Procollagen triple helix formation

Step 5. Association of procollagen type XVIII
Inputs: 3 LOC101886389 homologue E7EXQ2 {3 x (2S,4R)-4-hydroxyproline, (2S,3S)-3-hydroxyproline}
Outputs: C-linked procollagen type XVIII trimer
Compartment: endoplasmic reticulum lumen
Where:
  C-linked procollagen type XVIII trimer = complex of 3 LOC101886389 homologue E7EXQ2 {3 x (2S,4R)-4-hydroxyproline, (2S,3S)-3-hydroxyproline}
PMID: 22001560, 710449, 1867713, 171650, 710450
Leads on, in another pathway, to: Procollagen triple helix formation

Step 6. Association of procollagen type XVIII
Inputs: 3 col11a1b(24-1125) {3 x (2S,4R)-4-hydroxyproline, (2S,3S)-3-hydroxyproline, O5-galactosyl-L-hydroxylysine}
Outputs: C-linked procollagen type XXVIII trimer
Compartment: endoplasmic reticulum lumen
Where:
  C-linked procollagen type XXVIII trimer = complex of 3 col11a1b(24-1125) {3 x (2S,4R)-4-hydroxyproline, (2S,3S)-3-hydroxyproline, O5-galactosyl-L-hydroxylysine}
PMID: 22001560, 710449, 1867713, 171650, 710450
Leads on, in another pathway, to: Procollagen triple helix formation

Step 7. Association of procollagen type XXIII
Inputs: 3 LOC101886389 homologue E7EXQ2 {3 x (2S,4R)-4-hydroxyproline, (2S,3S)-3-hydroxyproline, O5-galactosyl-L-hydroxylysine}
Outputs: C-linked procollagen type XXIII trimer
Compartment: endoplasmic reticulum lumen
Where:
  C-linked procollagen type XXIII trimer = complex of 3 LOC101886389 homologue E7EXQ2 {3 x (2S,4R)-4-hydroxyproline, (2S,3S)-3-hydroxyproline, O5-galactosyl-L-hydroxylysine}
PMID: 22001560, 710449, 1867713, 171650, 710450
Leads on, in another pathway, to: Procollagen triple helix formation

Genes (8): E7EXQ2, col11a1b, col1a1a, col1a1b, col2a1a, col8a1b, col8a2, col9a2

Name of the pathway: Collagen chain trimerization
Reactome R-DRE-8948216; GO: collagen fibril organization (GO:0030199)

Parent pathway: Collagen biosynthesis and modifying enzymes

PMID: 22001560, 1867713, 171650, 710450